Starch and sucrose metabolism in Schaalia turicensis
Subsystem of 131111.13 (emmamglass/PATHGENN), a genome-scale metabolic model of Schaalia turicensis. It holds 12 reactions and 13 genes.
The model file names no subsystems; reactions are grouped by the subsystem or pathway that their identifiers have in BiGG, VMH, KEGG or MetaCyc, so a group may be only a fragment of its pathway.
Gene identifiers with a prefix, such as soo:FBF35_02355, appear to be sequence matches in KEGG and can belong to other species.

1. R06088 (rxn28256_c), EC 3.2.1.20, 3.2.1.26, 3.2.1.48
   Sucrose + H2O ⇌ ALPHA-D-GLUCOSE + FRUCTOSE  (cytosol)
   Genes: soo:FBF35_02355 or tpy:CQ11_05555 or acq:AM609_07580

2. maltose glucohydrolase (rxn32595_c), EC 3.2.1.20
   H2O + Maltose ⇌ 2 ALPHA-D-GLUCOSE  (cytosol)
   Genes: tpy:CQ11_05555 or acq:AM609_07580

3. Hexokinase (rxn38344_c), EC 2.7.1.1, 2.7.1.4
   ATP + FRUCTOSE ⇌ ADP + H+ + 6-O-phosphonato-beta-D-fructofuranose  (cytosol)
   Genes: soo:FBF35_08080

4. R06212 (rxn15604_c), EC 2.7.1.69
   Sucrose + Protein N-pros-phosphohistidine ⇌ 6-Phosphosucrose + Protein histidine  (cytosol)
   Genes: soo:FBF35_02360

5. Beta-Fructofuranosidase (rxn30018_c), EC 3.2.1.26
   6-Phosphosucrose + H2O ⇌ D-glucose-6-phosphate + D-Fructose  (cytosol)
   Genes: soo:FBF35_02355

6. rxn11965 (rxn11965_c), EC 2.7.1.69
   TRHL + Protein N-pros-phosphohistidine ⇌ Trehalose 6-phosphate + Protein histidine  (cytosol)
   Genes: amq:AMETH_4166

7. Protein-N(pai)-phosphohistidine:sugar N(pai)-phosphotransferase (rxn15449_c), EC 2.7.1.69
   Maltose + Protein N-pros-phosphohistidine ⇌ maltose-6-phosphate + Protein histidine  (cytosol)
   Genes: amq:AMETH_4166

8. ATP:alpha-maltose 1-phosphotransferase (rxn16792_c), EC 2.7.1.175
   Maltose + ATP ⇌ 4-O-alpha-D-glucopyranosyl-1-O-phosphonato-alpha-D-glucopyranose + ADP + H+  (cytosol)
   Genes: asla:NCTC11923_01353

9. Adenosine Diphosphate Glucose Pyrophosphorylase (rxn19776_c), EC 2.7.7.27
   ATP + Glucose-1-phosphate → ADPglucose + PPi  (cytosol)
   Genes: soo:FBF35_05875

10. 1,4-alpha-D-Glucan:orthophosphate alpha-D-glucosyltransferase (rxn31426_c), EC 2.4.1.1
   Amylose + Glucose-1-phosphate ⇌ Phosphate + Starch  (cytosol)
   Genes: soo:FBF35_02785 or let:O77CONTIG1_04657 or amy:ADJ76_03940

11. D-Glucoside glucohydrolase (rxn06403_c), EC 3.2.1.21
   D-Glucoside + H2O ⇌ ROH + D-Glucose  (cytosol)
   Genes: lxy:O159_27230 or noa:BKM31_32915

12. Cellobiose Glucohydrolase (rxn33580_c), EC 3.2.1.21
   CELB + H2O ⇌ 2 beta-D-Glucose  (cytosol)
   Genes: lxy:O159_27230 or noa:BKM31_32915